GDP-L-fucose biosynthesis via de novo pathway in Labilibaculum antarcticum

Class: Nucleotide-sugar biosynthesis. Proteins placed by automatic annotation (unreviewed entries).

Sub-pathway: GDP-L-fucose from GDP-alpha-D-mannose
Step 2 of 2: GDP-L-fucose synthase (EC 1.1.1.271). Genes: fcl (ALGA_0234, A0A1Y1CE51)
  GDP-beta-L-fucose + NADP(+) = GDP-4-dehydro-alpha-D-rhamnose + NADPH + H(+) [RHEA:18885]
